Protein biosynthesis > aminoacyl-tRNA synthetase activities > cysteine-tRNA ligase
Chenopodium quinoa, MapMan bin assignment (MapMan store resource 546)

Identifier: 17.2.5
Parent bin: Protein biosynthesis > aminoacyl-tRNA synthetase activities

Genes assigned to this bin (6):
- aur62002845-ra
- aur62031020-ra
- aur62031019-ra
- aur62012429-ra
- aur62031552-ra
- aur62037311-ra
